Organism: Mus musculus
EC: 2.7.1.1

Reactions catalysed:
D-Fructose + Adenosine triphosphate => Fructose 6-phosphate + Adenosine diphosphate
Glucosamine + Adenosine triphosphate => Glucosamine 6-phosphate + Adenosine diphosphate
D-Mannose + Adenosine triphosphate => Mannose 6-phosphate + Adenosine diphosphate
α-D-Glucose + Adenosine triphosphate => Glucose 6-phosphate + Adenosine diphosphate

Enzyme or complex: Hexokinase-1 (Hk1, UniProt P17710)